Aliivibrio_sp__A23_bc67__testmultiplegenomes_RAST_fbamodel_SEED_model (TheMEMOLab/SalmonMicrobialGenomeAtlas_SMGA): Glutathione metabolism
Organism: Aliivibrio sp.
5 reactions and 10 genes.
The model file names no subsystems; reactions are grouped by the subsystem or pathway that their identifiers have in BiGG, VMH, KEGG or MetaCyc, so a group may be only a fragment of its pathway.

1. gamma-L-Glutamyl-L-cysteine:glycine ligase (ADP-forming) (rxn00351_c0), EC 6.3.2.3
   ATP + Glycine + gamma-Glutamylcysteine → ADP + Phosphate + GSH + H+  (cytosol_0)
   Genes: Aliivibrio_sp._A23_bc67__testmultiplegenomes.RAST.CDS.2610 or Aliivibrio_sp._A23_bc67__testmultiplegenomes.RAST.CDS.754

2. glutathione gamma glutamylaminopeptidase (rxn00350_c0), EC 2.3.2.2, 3.4.19.13
   H2O + GSH ⇌ L-Glutamate + Cys-Gly  (cytosol_0)
   Genes: Aliivibrio_sp._A23_bc67__testmultiplegenomes.RAST.CDS.3817

3. L-Glutamate:L-cysteine gamma-ligase (ADP-forming) (rxn00646_c0), EC 6.3.2.2
   ATP + L-Glutamate + L-Cysteine → ADP + Phosphate + H+ + gamma-Glutamylcysteine  (cytosol_0)
   Genes: Aliivibrio_sp._A23_bc67__testmultiplegenomes.RAST.CDS.2485 or Aliivibrio_sp._A23_bc67__testmultiplegenomes.RAST.CDS.751

4. L cysteinylglycine dipeptidase (rxn00650_c0), EC 3.4.11.1, 3.4.11.2, 3.4.11.23
   H2O + Cys-Gly ⇌ Glycine + L-Cysteine  (cytosol_0)
   Genes: Aliivibrio_sp._A23_bc67__testmultiplegenomes.RAST.CDS.828 or Aliivibrio_sp._A23_bc67__testmultiplegenomes.RAST.CDS.1666 or Aliivibrio_sp._A23_bc67__testmultiplegenomes.RAST.CDS.2632 or Aliivibrio_sp._A23_bc67__testmultiplegenomes.RAST.CDS.2412

5. glutathione:NADP+ oxidoreductase (rxn00086_c0), EC 1.6.4.2, 1.8.1.7
   NADP + 2 GSH ⇌ NADPH + H+ + Oxidized glutathione  (cytosol_0)
   Genes: Aliivibrio_sp._A23_bc67__testmultiplegenomes.RAST.CDS.320

Genes: Aliivibrio_sp._A23_bc67__testmultiplegenomes.RAST.CDS.2610, Aliivibrio_sp._A23_bc67__testmultiplegenomes.RAST.CDS.754, Aliivibrio_sp._A23_bc67__testmultiplegenomes.RAST.CDS.2485, Aliivibrio_sp._A23_bc67__testmultiplegenomes.RAST.CDS.751, Aliivibrio_sp._A23_bc67__testmultiplegenomes.RAST.CDS.828, Aliivibrio_sp._A23_bc67__testmultiplegenomes.RAST.CDS.1666, Aliivibrio_sp._A23_bc67__testmultiplegenomes.RAST.CDS.2632, Aliivibrio_sp._A23_bc67__testmultiplegenomes.RAST.CDS.2412, Aliivibrio_sp._A23_bc67__testmultiplegenomes.RAST.CDS.3817, Aliivibrio_sp._A23_bc67__testmultiplegenomes.RAST.CDS.320